Pathway: Starch and sucrose metabolism - Lapidilactobacillus dextrinicus
KEGG pathway ldx00500
Organism: Lapidilactobacillus dextrinicus (Prokaryotes > Bacteria > Bacilli > Lapidilactobacillus)
The steps and any description are KEGG's general ones. This genome's genes are matched to them by orthology.
Only part of this genome's gene assignments is listed here.
Class: Metabolism > Carbohydrate metabolism

Reactions:
D-Glucose 1-phosphate => UDP-glucose. UTP + D-Glucose 1-phosphate <=> Diphosphate + UDP-glucose (R00289, EC 2.7.7.9). Catalysed by UTP--glucose-1-phosphate uridylyltransferase: galU (LH506_01185).
D-Glucose 1-phosphate <=> D-Glucose 6-phosphate (R08639, EC 5.4.2.2). Catalysed by phosphoglucomutase: LH506_01045.
D-Glucose => D-Glucose 6-phosphate. ATP + D-Glucose <=> ADP + D-Glucose 6-phosphate (R00299, EC 2.7.1.2). Catalysed by glucokinase: LH506_06360.
beta-D-Glucose 1-phosphate <=> D-Glucose 6-phosphate (R11310, EC 5.4.2.6). Catalysed by beta-phosphoglucomutase: pgmB (LH506_00205).
D-Glucose 6-phosphate <=> D-Fructose 6-phosphate (R00771, EC 5.3.1.9). Catalysed by glucose-6-phosphate isomerase: LH506_04315.
alpha,alpha-Trehalose => alpha,alpha'-Trehalose 6-phosphate. alpha,alpha-Trehalose + Protein N(pi)-phospho-L-histidine <=> alpha,alpha'-Trehalose 6-phosphate + Protein histidine (R02780, EC 2.7.1.201). Catalysed by sugar PTS system EIIA component: LH506_00220, LH506_06865, LH506_08930.
Cellobiose => D-Glucose. Cellobiose + H2O <=> 2 D-Glucose (R00306, EC 3.2.1.21). Catalysed by beta-glucosidase: LH506_08200, LH506_08560.
Cellobiose => 6-Phospho-beta-D-glucosyl-(1,4)-D-glucose. Protein N(pi)-phospho-L-histidine + Cellobiose <=> Protein histidine + 6-Phospho-beta-D-glucosyl-(1,4)-D-glucose (R11172, EC 2.7.1.205). Catalysed by cellobiose PTS system EIIA component: LH506_01560, LH506_08300; cellobiose PTS system EIIB component: LH506_05900, LH506_08310; cellobiose PTS system EIIC component: celB (LH506_00185), LH506_00635, LH506_00725, LH506_01565, LH506_08305, LH506_08565.
6-Phospho-beta-D-glucosyl-(1,4)-D-glucose => D-Glucose 6-phosphate + D-Glucose. 6-Phospho-beta-D-glucosyl-(1,4)-D-glucose + H2O <=> D-Glucose + D-Glucose 6-phosphate (R00839, EC 3.2.1.86). Catalysed by 6-phospho-beta-glucosidase: LH506_00190, LH506_00640, LH506_01585, LH506_03555, LH506_03695.
Cellodextrin => Cellobiose + D-Glucose. Cellodextrin + (n-2) H2O <=> (n-2) D-Glucose + Cellobiose (R02887, EC 3.2.1.21). Catalysed by beta-glucosidase: LH506_08200, LH506_08560.
Starch <=> Dextrin + Maltose (R02112, EC 3.2.1.133). Catalysed by cyclomaltodextrinase / maltogenic alpha-amylase / neopullulanase: LH506_07575.
Maltose => D-Glucose. Maltose + H2O <=> 2 D-Glucose (R00028, EC 3.2.1.20). Catalysed by alpha-glucosidase: LH506_07595.
Maltose => D-Glucose + beta-D-Glucose 1-phosphate. Maltose + Orthophosphate <=> D-Glucose + beta-D-Glucose 1-phosphate (R01555, EC 2.4.1.8). Catalysed by maltose phosphorylase: LH506_07570.
Maltose => Maltose 6'-phosphate. Protein N(pi)-phospho-L-histidine + Maltose <=> Protein histidine + Maltose 6'-phosphate (R04111, EC 2.7.1.208). Catalysed by sugar PTS system EIIA component: LH506_00220, LH506_06865, LH506_08930.
Dextrin => D-Glucose. Dextrin + H2O <=> D-Glucose + Dextrin (R01791, EC 3.2.1.10). Catalysed by oligo-1,6-glucosidase: LH506_00405.
Cyclomaltodextrin => Maltodextrin. Cyclomaltodextrin + H2O <=> Maltodextrin (R03122, EC 3.2.1.54). Catalysed by cyclomaltodextrinase / maltogenic alpha-amylase / neopullulanase: LH506_07575.
Maltodextrin => Maltose. Maltodextrin + H2O <=> Maltose (R11262, EC 3.2.1.133). Catalysed by cyclomaltodextrinase / maltogenic alpha-amylase / neopullulanase: LH506_07575.
Sucrose => D-Glucose + D-Fructose. Sucrose + H2O <=> D-Fructose + D-Glucose (R00801, EC 3.2.1.10, 3.2.1.20, 3.2.1.26). Catalysed by oligo-1,6-glucosidase: LH506_00405; alpha-glucosidase: LH506_07595; beta-fructofuranosidase: LH506_03590.
D-Fructose => D-Fructose 6-phosphate. ATP + D-Fructose <=> ADP + D-Fructose 6-phosphate (R00760, EC 2.7.1.4). Catalysed by fructokinase: LH506_03390, LH506_03580, LH506_08210.
Sucrose 6-phosphate => D-Fructose + D-Glucose 6-phosphate. Sucrose 6-phosphate + H2O <=> D-Fructose + D-Glucose 6-phosphate (R03921, EC 3.2.1.26). Catalysed by beta-fructofuranosidase: LH506_03590.
Isomaltose => D-Glucose. Isomaltose + H2O <=> alpha-D-Glucose + D-Glucose (R01718, EC 3.2.1.10). Catalysed by oligo-1,6-glucosidase: LH506_00405.
beta-D-Glucoside => D-Glucose. beta-D-Glucoside + H2O <=> D-Glucose + ROH (R03527, EC 3.2.1.21). Catalysed by beta-glucosidase: LH506_08200, LH506_08560.
